phaeogem Pylaiella littoralis: pyrimidine deoxyribonucleotide phosphorylation
Organism: Pylaiella littoralis
4 reactions and 25 genes.

reaction | equation | compartment | EC | gene rule | PMID
DTMPKI-RXN: ATP:dTMP phosphotransferase | ATP + dTMP → ADP + dTDP | cytosol | - | (P_littoralis_Contig493_47_1) or (P_littoralis_Contig338_13_9) | -
DTDPKIN-RXN: nucleoside diphosphate kinase | ATP + dTDP → dTTP + ADP | cytosol | - | (P_littoralis_Contig700_7_1) or (P_littoralis_Contig35_28_2) or (P_littoralis_Contig292_59_1) or (P_littoralis_Contig22_224_2) or (P_littoralis_Contig187_42_2) or (P_littoralis_Contig134_56_2) or (P_littoralis_Contig460_24_1) or (P_littoralis_Contig491_68_1) or (P_littoralis_Contig153_28_1) or (P_littoralis_Contig194_61_1) or (P_littoralis_Contig34_36_1) or (P_littoralis_Contig658_11_1) or (P_littoralis_Contig164_28_3) or (P_littoralis_Contig58_142_2) or (P_littoralis_Contig637_23_3) or (P_littoralis_Contig93_83_1) or (P_littoralis_Contig35_28_2 and P_littoralis_Contig292_59_1) or (P_littoralis_Contig58_143_1) or (P_littoralis_Contig773_12_1) or (P_littoralis_Contig200_34_1) or (P_littoralis_Contig194_57_1) or (P_littoralis_Contig166_88_1) or (P_littoralis_Contig58_142_2 and P_littoralis_Contig58_143_1) or (P_littoralis_Contig321_30_1) | -
RXN-7913: ATP:CMP phosphotransferase | ATP + dCMP → ADP + dCDP | cytosol | - | (P_littoralis_Contig200_34_1) or (P_littoralis_Contig346_36_3) or (P_littoralis_Contig194_61_1) or (P_littoralis_Contig187_42_2) or (P_littoralis_Contig58_142_2) or (P_littoralis_Contig194_57_1) or (P_littoralis_Contig194_61_1 and P_littoralis_Contig187_42_2) | -
DCDPKIN-RXN: nucleoside diphosphate kinase | ATP + dCDP → ADP + dCTP | cytosol | - | (P_littoralis_Contig637_23_3) or (P_littoralis_Contig35_28_2) or (P_littoralis_Contig187_42_2) or (P_littoralis_Contig93_83_1) or (P_littoralis_Contig491_68_1) or (P_littoralis_Contig194_61_1) or (P_littoralis_Contig134_56_2) or (P_littoralis_Contig34_36_1) or (P_littoralis_Contig292_59_1) or (P_littoralis_Contig22_224_2) or (P_littoralis_Contig58_142_2) or (P_littoralis_Contig700_7_1) or (P_littoralis_Contig460_24_1) or (P_littoralis_Contig153_28_1) or (P_littoralis_Contig658_11_1) or (P_littoralis_Contig58_143_1) or (P_littoralis_Contig773_12_1) or (P_littoralis_Contig164_28_3) or (P_littoralis_Contig58_142_2 and P_littoralis_Contig58_143_1) or (P_littoralis_Contig200_34_1) or (P_littoralis_Contig194_57_1) or (P_littoralis_Contig166_88_1) or (P_littoralis_Contig321_30_1) or (P_littoralis_Contig35_28_2 and P_littoralis_Contig292_59_1) | -